Organism: Thermoflexus hugenholtzii JAD2. Proteins placed by automatic annotation (unreviewed entries).

Member: tRNA (guanine(46)-N(7))-methyltransferase (EC 2.1.1.33). Genes: trmB (SAMN02746019_00003370, A0A212QQ84)
  guanosine(46) in tRNA + S-adenosyl-L-methionine = N(7)-methylguanosine(46) in tRNA + S-adenosyl-L-homocysteine [RHEA:42708]

Pathway: N(7)-methylguanine-tRNA biosynthesis (trna modification) in Thermoflexus hugenholtzii JAD2.
